Organism: Endobacterium cereale. Proteins placed by automatic annotation (unreviewed entries).

Member: pyrroloquinoline-quinone synthase (EC 1.3.3.11). Genes: pqqC (GAO09_12170, A0A6A8AC52)
  6-(2-amino-2-carboxyethyl)-7,8-dioxo-1,2,3,4,7,8-hexahydroquinoline-2,4-dicarboxylate + 3 O2 = pyrroloquinoline quinone + 2 H2O2 + 2 H2O + H(+) [RHEA:10692]
Member: PqqA peptide cyclase (EC 1.21.98.4). Genes: pqqE (GAO09_06550, A0A6A8A4G0), pqqE (GAO09_12180, A0A6A8AA28)
  [PQQ precursor protein] + S-adenosyl-L-methionine = E-Y cross-linked-[PQQ precursor protein] + 5'-deoxyadenosine + L-methionine + H(+) [RHEA:56836]
Other members. Genes: pqqB (GAO09_12165, A0A6A8A672), pqqA (GAO09_12160, A0A6A8A7T9), pqqD (GAO09_12175, A0A6A8AA74), pqqA (GAO09_06560, A0A6A8AA92)

Pathway: pyrroloquinoline quinone biosynthesis (cofactor biosynthesis) in Endobacterium cereale.
